A KEGG organism pathway
Organism: Metallosphaera cuprina (Prokaryotes > Archaea > Thermoproteota > Metallosphaera)
Genes are placed on KEGG's reference pathway by orthology. The organism may not use every step.

Reactions
Maleic acid <=> Fumarate (R01087, EC 5.2.1.1). Catalysed by maleate isomerase: Mcup_0967.
Nicotinate D-ribonucleotide <=> Deamino-NAD+. ATP + Nicotinate D-ribonucleotide <=> Diphosphate + Deamino-NAD+ (R03005, EC 2.7.7.1). Catalysed by nicotinamide-nucleotide adenylyltransferase: Mcup_0004.
Deamino-NAD+ => NAD+. ATP + Deamino-NAD+ + Ammonia <=> AMP + Diphosphate + NAD+ (R00189, EC 6.3.1.5). Catalysed by NAD+ synthase: Mcup_1381.
Nicotinate D-ribonucleotide <=> Nicotinate. Nicotinate D-ribonucleotide + Diphosphate + ADP + Orthophosphate <=> Nicotinate + 5-Phospho-alpha-D-ribose 1-diphosphate + ATP + H2O + H+ (R01724, EC 6.3.4.21). Catalysed by nicotinate phosphoribosyltransferase: Mcup_0606.
Nicotinamide D-ribonucleotide <=> NAD+. ATP + Nicotinamide D-ribonucleotide <=> Diphosphate + NAD+ (R00137, EC 2.7.7.1). Catalysed by nicotinamide-nucleotide adenylyltransferase: Mcup_0004.
NAD+ => NADP+. ATP + NAD+ <=> ADP + NADP+ (R00104, EC 2.7.1.23). Catalysed by NAD+ kinase: Mcup_0982, Mcup_1357.

The pathway described above: Nicotinate and nicotinamide metabolism - Metallosphaera cuprina
KEGG pathway mcn00760
Class: Metabolism > Metabolism of cofactors and vitamins
